Type IV secretion system in Metallosphaera sedula DSM 5348

Genome GCA_000016605.1 (Crenarchaeota); 2 of 18 orthologous groups present.

- VirB4, Type IV secretion system ATPase VirB4 (COG3451): Msed_0162 (ABP94339.1, 591 aa), Msed_2190 (ABP96329.1, 622 aa)
- VirB11, Type IV secretion system ATPase VirB11/Archaellum biosynthesis ATPase ArlI/FlaI (COG0630): Msed_0650 (ABP94825.1, 572 aa), Msed_1197 (ABP95358.1, 483 aa), Msed_1325 (ABP95483.1, 512 aa), Msed_2104 (ABP96244.1, 476 aa)
Not found in this genome: VirB1 (COG6031), VirB2 (COG3838), VirB3 (COG3702), VirB5 (COG6032), VirB6 (COG3704), VirB7 (COG6033), VirB8 (COG3736), VirB9 (COG3504), VirB10 (COG2948), VirD2 (COG3843), VirD4 (COG3505), VirJ (COG3946), TraF (COG4959), TrbD (COG5268), TrbF (COG3701), TrbL (COG3846)
